Organism: Secale cereale
Source: MapMan bin assignment (PLAZA 5.0)

Genes assigned to this bin (3):
- GWHGASIY034196
- GWHGASIY034222
- GWHGASIY034651

MapMan bin: Protein biosynthesis > translation elongation > eEF2 mRNA-translocation factor activity > regulatory eEF2 diphthamide-modification > diphthamide synthetase (DPH6)
Identifier: 17.5.2.2.6
Parent bin: Protein biosynthesis > translation elongation > eEF2 mRNA-translocation factor activity > regulatory eEF2 diphthamide-modification
